RNA processing > pre-mRNA splicing > U2-type-intron-specific major spliceosome > U5 small nuclear ribonucleoprotein particle (snRNP) > protein factor (PRPF8/SUS2)
Malus domestica, MapMan bin assignment (PLAZA 5.0)

Identifier: 16.2.1.4.4
Parent bin: RNA processing > pre-mRNA splicing > U2-type-intron-specific major spliceosome > U5 small nuclear ribonucleoprotein particle (snRNP)

Genes assigned to this bin (2):
- MD00G1072300
- MD17G1212800
